Carbohydrate metabolism > galactose metabolism > D-galactokinase
Oryza sativa ssp. japonica, MapMan bin assignment (PLAZA 5.0)

Identifier: 3.7.1
Parent bin: Carbohydrate metabolism > galactose metabolism

Genes assigned to this bin (1):
- LOC4334679 (galactokinase)
